A KEGG organism pathway
Organism: Xanthomonas euvesicatoria pv. citrumelo F1 (Prokaryotes > Bacteria > other Gammaproteobacteria > Xanthomonas)
Derived from the reference map by orthology, which does not show that the pathway is active here.

Reaction sequence 1:
(1) L-Tyrosine <=> 3-(4-Hydroxyphenyl)pyruvate. L-Tyrosine + 2-Oxoglutarate <=> 3-(4-Hydroxyphenyl)pyruvate + L-Glutamate (R00734, EC 2.6.1.57, 2.6.1.9). Catalysed by histidinol-phosphate aminotransferase: hisC (XACM_1598), hisC (XACM_1856), hisC3 (XACM_3310); aromatic-amino-acid transaminase: tyrB (XACM_0100).
(2) 3-(4-Hydroxyphenyl)pyruvate => Homogentisate. 3-(4-Hydroxyphenyl)pyruvate + Oxygen <=> Homogentisate + CO2 (R02521, EC 1.13.11.27). Catalysed by 4-hydroxyphenylpyruvate dioxygenase: XACM_0445.
(3) Homogentisate => 4-Maleylacetoacetate. Homogentisate + Oxygen <=> 4-Maleylacetoacetate (R02519, EC 1.13.11.5). Catalysed by homogentisate 1,2-dioxygenase: hmgA (XACM_0447).
(4) 4-Maleylacetoacetate <=> 4-Fumarylacetoacetate (R03181, EC 5.2.1.2). Catalysed by maleylacetoacetate isomerase: XACM_3508.
(5) 4-Fumarylacetoacetate => Acetoacetate + Fumarate. Acetoacetate + Fumarate <=> 4-Fumarylacetoacetate + H2O (R01364, EC 3.7.1.2). Catalysed by fumarylacetoacetate (FAA) hydrolase: uptA (XACM_3509).

Further reactions:
  Tyramine => 4-Hydroxyphenylacetaldehyde. Tyramine + H2O + Oxygen <=> 4-Hydroxyphenylacetaldehyde + Ammonia + Hydrogen peroxide (R02382, EC 1.4.3.4). Catalysed by monoamine oxidase: XACM_3313.
  3-Fumarylpyruvate => Pyruvate + Fumarate. 3-Fumarylpyruvate + H2O <=> Fumarate + Pyruvate (R01085, EC 3.7.1.20). Catalysed by fumarylpyruvate hydrolase: XACM_3201.
  2,4-Dihydroxyhept-2-enedioate => Succinate semialdehyde. Succinate semialdehyde + Pyruvate <=> 2,4-Dihydroxyhept-2-enedioate (R01647, EC 4.1.2.52). Catalysed by 4-hydroxy-2-oxoheptanedioate aldolase: XACM_3091.
  Succinate semialdehyde => Succinate. Succinate semialdehyde + NAD+ + H2O <=> Succinate + NADH + H+ (R00713, EC 1.2.1.16). Catalysed by succinate-semialdehyde dehydrogenase / glutarate-semialdehyde dehydrogenase: XACM_2448.
  Succinate semialdehyde => Succinate. Succinate semialdehyde + NADP+ + H2O <=> Succinate + NADPH + H+ (R00714, EC 1.2.1.16, 1.2.1.79). Catalysed by succinate-semialdehyde dehydrogenase / glutarate-semialdehyde dehydrogenase: XACM_2448.
  Dopamine => 3,4-Dihydroxyphenylacetaldehyde. Dopamine + H2O + Oxygen <=> 3,4-Dihydroxyphenylacetaldehyde + Ammonia + Hydrogen peroxide (R04300, EC 1.4.3.4). Catalysed by monoamine oxidase: XACM_3313.
  3-Methoxytyramine => 3-Methoxy-4-hydroxyphenylacetaldehyde. 3-Methoxytyramine + H2O + Oxygen <=> 3-Methoxy-4-hydroxyphenylacetaldehyde + Hydrogen peroxide + Ammonia (R04890, EC 1.4.3.4). Catalysed by monoamine oxidase: XACM_3313.
  L-Noradrenaline => 3,4-Dihydroxymandelaldehyde. L-Noradrenaline + H2O + Oxygen <=> 3,4-Dihydroxymandelaldehyde + Ammonia + Hydrogen peroxide (R02532, EC 1.4.3.4). Catalysed by monoamine oxidase: XACM_3313.
  L-Normetanephrine => 3-Methoxy-4-hydroxyphenylglycolaldehyde. L-Normetanephrine + H2O + Oxygen <=> 3-Methoxy-4-hydroxyphenylglycolaldehyde + Ammonia + Hydrogen peroxide (R04893, EC 1.4.3.4). Catalysed by monoamine oxidase: XACM_3313.
  L-Adrenaline => 3,4-Dihydroxymandelaldehyde. L-Adrenaline + H2O + Oxygen <=> 3,4-Dihydroxymandelaldehyde + Methylamine + Hydrogen peroxide (R02919, EC 1.4.3.4). Catalysed by monoamine oxidase: XACM_3313.
  L-Metanephrine => 3-Methoxy-4-hydroxyphenylglycolaldehyde. L-Metanephrine + H2O + Oxygen <=> 3-Methoxy-4-hydroxyphenylglycolaldehyde + Hydrogen peroxide + Methylamine (R04894, EC 1.4.3.4). Catalysed by monoamine oxidase: XACM_3313.
  3,4-Dihydroxyphenylethyleneglycol <=> 3,4-Dihydroxymandelaldehyde. 3,4-Dihydroxyphenylethyleneglycol + NAD+ <=> 3,4-Dihydroxymandelaldehyde + NADH + H+ (R04880, EC 1.1.1.1). Catalysed by S-(hydroxymethyl)glutathione dehydrogenase / alcohol dehydrogenase: XACM_0654, XACM_0732.

This pathway is Tyrosine metabolism - Xanthomonas euvesicatoria pv. citrumelo F1.
KEGG pathway xax00350
Class: Metabolism > Amino acid metabolism

Modules complete in this genome:
  Tyrosine degradation, tyrosine => homogentisate (M00044)
